Protein homeostasis > ubiquitin-proteasome system > ubiquitin-fold protein conjugation > ubiquitin conjugation (ubiquitylation) > ubiquitin receptor regulatory protein (DA1)
Physcomitrium patens, MapMan bin assignment (PLAZA 5.0)

Identifier: 19.2.2.1.6
Parent bin: Protein homeostasis > ubiquitin-proteasome system > ubiquitin-fold protein conjugation > ubiquitin conjugation (ubiquitylation)

Genes assigned to this bin (9):
- LOC112277368 (protein DA1)
- LOC112277711 (protein DA1-related 1)
- LOC112278770 (protein DA1)
- LOC112281854 (LIM domain-containing protein HDR3)
- LOC112281917 (LIM domain-containing protein HDR3)
- LOC112290777 (protein DA1-related 1)
- LOC112292204 (LIM domain-containing protein HDR3)
- LOC112293775 (LIM domain-containing protein HDR3)
- LOC112294173 (LIM domain-containing protein HDR3)
